A KEGG organism pathway
Organism: Lacibacter sediminis (Prokaryotes > Bacteria > Bacteroidota > Lacibacter)
Derived from the reference map by orthology, which does not show that the pathway is active here.

[Reaction sequence 1 (genes listed for only part of it)]
Step 1: Glycine => L-Serine. 5,10-Methylenetetrahydrofolate + Glycine + H2O <=> Tetrahydrofolate + L-Serine (R00945, EC 2.1.2.1). Catalysed by glycine hydroxymethyltransferase: H4075_05425.
Step 2: L-Serine => Hydroxypyruvate. Reaction R00588. No gene is listed for this step.
Step 3: Hydroxypyruvate => D-Glycerate. Reaction R01388. No gene is listed for this step.
Step 4: D-Glycerate => 2-Phospho-D-glycerate. D-Glycerate + ATP <=> 2-Phospho-D-glycerate + ADP (R08572, EC 2.7.1.165). Catalysed by glycerate 2-kinase: H4075_06100.
Step 5: 2-Phospho-D-glycerate <=> Phosphoenolpyruvate. 2-Phospho-D-glycerate <=> Phosphoenolpyruvate + H2O (R00658, EC 4.2.1.11). Catalysed by enolase 1/2/3: eno (H4075_17800).
Step 6: Phosphoenolpyruvate => Oxaloacetate. Orthophosphate + Oxaloacetate <=> H2O + Phosphoenolpyruvate + CO2 (R00345, EC 4.1.1.31). Catalysed by phosphoenolpyruvate carboxylase: H4075_15105.
Step 7: Oxaloacetate => (S)-Malate. (S)-Malate + NAD+ <=> Oxaloacetate + NADH + H+ (R00342, EC 1.1.1.37). Catalysed by malate dehydrogenase: mdh (H4075_14515).
Step 8: (S)-Malate => L-Malyl-CoA. Reaction R01256. No gene is listed for this step.
Step 9: L-Malyl-CoA => Glyoxylate. Reaction R00473. No gene is listed for this step.
Step 10: Glyoxylate => Glycine. Reaction R00588. No gene is listed for this step.

[Reaction sequence 2 (genes listed for only part of it)]
Step 1: Phosphoenolpyruvate => (2R)-O-Phospho-3-sulfolactate. (2R)-O-Phospho-3-sulfolactate <=> Sulfite + Phosphoenolpyruvate (R07476, EC 4.4.1.19). Catalysed by phosphosulfolactate synthase: H4075_14410.
Step 2: (2R)-O-Phospho-3-sulfolactate => (2R)-3-Sulfolactate. (2R)-O-Phospho-3-sulfolactate + H2O <=> (2R)-3-Sulfolactate + Orthophosphate (R05789, EC 3.1.3.71). Catalysed by 2-phosphosulfolactate phosphatase: H4075_00030.
Step 3: (2R)-3-Sulfolactate => 3-Sulfopyruvate. (2R)-3-Sulfolactate + NAD+ <=> 3-Sulfopyruvate + NADH + H+ (R07136, EC 1.1.1.337, 1.1.1.37). Catalysed by malate dehydrogenase: mdh; L-2-hydroxycarboxylate dehydrogenase (NAD+): H4075_07420.
Step 4: 3-Sulfopyruvate => Sulfoacetaldehyde. Reaction R05774. No gene is listed for this step.
Step 5: Sulfoacetaldehyde => Coenzyme M. Reaction R09153. No gene is listed for this step.

[Reaction sequence 3 (genes listed for only part of it)]
Step 1: 3-Phospho-D-glycerate => 3-Phosphonooxypyruvate. 3-Phospho-D-glycerate + NAD+ <=> 3-Phosphonooxypyruvate + NADH + H+ (R01513, EC 1.1.1.95). Catalysed by D-3-phosphoglycerate dehydrogenase / 2-oxoglutarate reductase: serA (H4075_10600), H4075_18455.
Step 2: 3-Phosphonooxypyruvate => O-Phospho-L-serine. O-Phospho-L-serine + 2-Oxoglutarate <=> 3-Phosphonooxypyruvate + L-Glutamate (R04173, EC 2.6.1.52). Catalysed by phosphoserine aminotransferase: serC (H4075_02220).
Step 3: O-Phospho-L-serine => L-Serine. Reaction R00582. No gene is listed for this step.

[Reaction sequence 4 (genes listed for only part of it)]
Step 1: Formaldehyde => Glycerone. Reaction R01440. No gene is listed for this step.
Step 2: Glycerone => Glycerone phosphate. Reaction R01011. No gene is listed for this step.
Step 3: Glycerone phosphate <=> D-Fructose 1,6-bisphosphate. D-Fructose 1,6-bisphosphate <=> Glycerone phosphate + D-Glyceraldehyde 3-phosphate (R01068, EC 4.1.2.13). Catalysed by fructose-bisphosphate aldolase, class II: fbaA (H4075_11860).
Step 4: D-Fructose 1,6-bisphosphate => D-Fructose 6-phosphate. D-Fructose 1,6-bisphosphate + H2O <=> D-Fructose 6-phosphate + Orthophosphate (R00762, EC 3.1.3.11). Catalysed by fructose-1,6-bisphosphatase I: fbp (H4075_12385).

[Further reactions]
* Acetate <=> Acetyl-CoA. ATP + Acetate + CoA <=> AMP + Diphosphate + Acetyl-CoA (R00235, EC 6.2.1.1). Catalysed by acetyl-CoA synthetase: acs (H4075_17775).
* D-Fructose 6-phosphate => D-Fructose 1,6-bisphosphate. ATP + D-Fructose 6-phosphate <=> ADP + D-Fructose 1,6-bisphosphate (R00756, EC 2.7.1.11). Catalysed by 6-phosphofructokinase 1: pfkA (H4075_09110); 6-phosphofructokinase 2: H4075_20335.
* L-Serine => 5,10-Methylenetetrahydromethanopterin. L-Serine + 5,6,7,8-Tetrahydromethanopterin <=> 5,10-Methylenetetrahydromethanopterin + Glycine + H2O (R09099, EC 2.1.2.1). Catalysed by glycine hydroxymethyltransferase: H4075_05425.
* 2-Phospho-D-glycerate <=> 3-Phospho-D-glycerate (R01518, EC 5.4.2.12). Catalysed by 2,3-bisphosphoglycerate-independent phosphoglycerate mutase: H4075_17965.

This pathway is Methane metabolism - Lacibacter sediminis.
KEGG pathway lacs00680
Class: Metabolism > Energy metabolism
